Central Metabolism in Mariprofundus ferrooxydans PV 1
Subsystem of EMBL GEMs Mariprofundus ferrooxydans PV 1, a genome-scale metabolic model of Mariprofundus ferrooxydans PV 1. It holds 4 reactions and 6 genes.
The model file names no subsystems; reactions are grouped by the subsystem or pathway that their identifiers have in BiGG, VMH, KEGG or MetaCyc, so a group may be only a fragment of its pathway.

1. Gamma-hydroxybutyrate dehydrogenase (NADPH), EC 1.1.1.-, 1.1.1.
   H+ + NADPH + Succinic semialdehyde <=> Gamma-hydroxybutyrate + NADP+  (cytosol)
   Genes: WP_009850782.1

2. Pyruvate synthase
   CoA + Pyruvate + Ferredoxin (oxidized form 4:2) => Acetyl-CoA + CO2 + H+ + Ferredoxin (reduced form 4:2)  (cytosol)
   Genes: WP_009849869.1

3. Pyruvate,phosphate dikinase., EC 2.7.9.1
   ATP + Phosphate + Pyruvate => AMP + H+ + Phosphoenolpyruvate + Diphosphate  (cytosol)
   Genes: WP_009850571.1

4. Ribulose-bisphosphate carboxylase, EC 4.1.1.39
   CO2 + H2O + D-Ribulose 1,5-bisphosphate => 2 3-Phospho-D-glycerate + 2 H+  (cytosol)
   Genes: WP_009851287.1 or (WP_009850043.1 and WP_009850044.1)